MapMan bin: Cytoskeleton organisation
Species: Solanum lycopersicum
Database: MapMan bin assignment (PLAZA 5.0)
Identifier: 20
Child terms with annotated genes: Cytoskeleton organisation > microtubular network (120); Cytoskeleton organisation > microfilament network (120); Cytoskeleton organisation > actin and tubulin folding (23); Cytoskeleton organisation > nuclear dynamics (11); Cytoskeleton organisation > plastid movement (11); Cytoskeleton organisation > cytoskeleton-plasma membrane-cell wall interface (4); Cytoskeleton organisation > endoplasmic reticulum-cytoskeleton-plasma membrane interface (11)

Cytoskeleton organisation > microtubular network (120):
LOC101264472, Solyc01g098670.3, LOC101248799, LOC101263207, LOC101261343, Solyc04g016080.2, LOC101257029, LOC101250937, Solyc06g076640.3, LOC101247098, LOC101245044, LOC101257744, LOC101261927, Solyc06g053780.4, LOC778348, LOC101255427, LOC101257349, LOC101244901, LOC101268334, LOC101256626, Solyc09g007030.3, LOC101245362, Solyc11g071570.3, LOC101264563, LOC101246088,
LOC101253748, LOC101244864, Solyc03g053080.3, LOC101247910, Solyc08g042030.3, LOC101262474, LOC101255154, LOC101248633, LOC101264338, Solyc10g080940.3, LOC101249396, LOC101260906, Solyc02g077090.4, LOC101260706, LOC101257536, Solyc01g066820.4, Solyc12g005250.2, Solyc04g076310.4, Solyc10g085020.3, Solyc12g049500.3, LOC101266568, LOC101257270, LOC101264158, Solyc11g010560.3, LOC101260712,
LOC101254013, LOC101256524, LOC101257849, LOC101252039, LOC101255463, LOC101255832, LOC101265332, Solyc09g007340.4, LOC101256257, LOC101258086, Solyc01g057320.3, LOC101267960, LOC101259004, LOC101253184, Solyc01g098980.4, Solyc03g097400.1, Solyc03g118760.4, LOC101244726, LOC101268735, LOC101250646, LOC101256301, LOC101249184, LOC101264370, LOC101252742, LOC101265870,
LOC101245225, LOC101252240, LOC101262861, LOC101265093, LOC101248956, LOC101258682, LOC101251548, LOC101259831, TUB, LOC101267251, LOC101252685, LOC101268614, LOC101261129, LOC101247844, LOC101264334, LOC101251353, LOC101268475, LOC101258634, LOC101263672, LOC101260250, LOC101251552, LOC101249021, LOC101263097, LOC101260217, LOC101262096,
LOC101264612, Solyc06g072690.3, LOC101258583, LOC101243735, LOC101256145, Solyc06g069130.4, Solyc10g049800.2, TKR, LOC101257082, LOC101253242, Solyc06g005910.4, LOC101252983, LOC101262597, LOC101247848, LOC101265829, Solyc11g071730.3, NMP1, LOC101268527, LOC101248155, LOC101255070

Cytoskeleton organisation > microfilament network (120):
ACT, actin, formin-I2I, LOC101055540, LOC101243980, LOC101244082, LOC101244133, LOC101244764, LOC101245162, LOC101245695, LOC101245702, LOC101246178, LOC101246187, LOC101246638, LOC101248997, LOC101249109, LOC101249168, LOC101249734, LOC101250165, LOC101250477, LOC101250599, LOC101251721, LOC101251888, LOC101252224, LOC101252615,
LOC101252768, LOC101253166, LOC101253246, LOC101253443, LOC101254726, LOC101254907, LOC101255046, LOC101255140, LOC101255144, LOC101255152, LOC101255631, LOC101255795, LOC101256266, LOC101256392, LOC101257507, LOC101257576, LOC101258800, LOC101258957, LOC101259383, LOC101259399, LOC101259450, LOC101259492, LOC101259597, LOC101259665, LOC101259796,
LOC101259860, LOC101259880, LOC101260408, LOC101260446, LOC101260547, LOC101260615, LOC101260841, LOC101260916, LOC101261066, LOC101261659, LOC101262133, LOC101262163, LOC101262569, LOC101263101, LOC101263191, LOC101263381, LOC101263559, LOC101263574, LOC101264220, LOC101264618, LOC101264685, LOC101264752, LOC101264939, LOC101266244, LOC101267359,
LOC101267374, LOC101267660, LOC101267840, LOC101268090, LOC101268141, LOC101268261, LOC101268827, LOC543830, PRO1, profilin, SD1, Solyc01g058210.3, Solyc01g081540.4, Solyc01g095280.4, Solyc02g014540.3, Solyc03g025750.4, Solyc04g076350.1, Solyc05g006430.3, Solyc05g014056.1, Solyc05g014058.1, Solyc06g008090.3, Solyc06g069670.4, Solyc07g005480.3, Solyc07g049600.4, Solyc07g063590.4,
Solyc08g061500.3, Solyc08g075650.3, Solyc08g150119.1, Solyc09g031950.3, Solyc09g055590.3, Solyc09g055670.1, Solyc09g065550.4, Solyc09g072600.2, Solyc09g091080.4, Solyc10g017550.4, Solyc10g079400.3, Solyc11g010630.4, Solyc11g062370.1, Solyc11g062390.3, Solyc11g065990.2, Solyc12g008590.3, Solyc12g019480.3, Solyc12g077623.1, Solyc12g077627.1, Tom52

Cytoskeleton organisation > actin and tubulin folding (23):
LOC101244107, LOC101246121, LOC101246428, LOC101247034, LOC101247383, LOC101249146, LOC101251104, LOC101251777, LOC101252670, LOC101252883, LOC101254831, LOC101258617, LOC101260870, LOC101262749, LOC101265944, LOC101266140, LOC101267060, Solyc01g091080.3, Solyc01g091090.4, Solyc05g053390.4, Solyc06g053460.3, Solyc11g042470.1, Solyc11g042500.3

Cytoskeleton organisation > nuclear dynamics (11):
LOC101255471, LOC101263162, Solyc01g096780.4, Solyc08g006480.3, Solyc03g062700.4, Solyc07g066170.4, Solyc02g065660.4, Solyc05g010590.4, Solyc02g091960.4, LOC101264275, LOC101253009

Cytoskeleton organisation > plastid movement (11):
- LOC101248011 (protein PLASTID MOVEMENT IMPAIRED 1-RELATED 1)
- LOC101249285 (protein PLASTID MOVEMENT IMPAIRED 1-RELATED 2-like)
- LOC101249939 (protein PLASTID MOVEMENT IMPAIRED 1-RELATED 1)
- LOC101252103 (uncharacterized LOC101252103)
- LOC101252682 (J domain-containing protein required for chloroplast accumulation response 1)
- LOC101255738 (protein PLASTID MOVEMENT IMPAIRED 1)
- LOC101257678 (protein WEAK CHLOROPLAST MOVEMENT UNDER BLUE LIGHT 1)
- LOC101261382 (protein PLASTID MOVEMENT IMPAIRED 2)
- LOC101264192 (protein WEAK CHLOROPLAST MOVEMENT UNDER BLUE LIGHT 1-like)
- LOC101267989 (protein CHUP1, chloroplastic)
- Solyc11g010560.3

Cytoskeleton organisation > cytoskeleton-plasma membrane-cell wall interface (4):
- LOC101253107 (IQ domain-containing protein)
- LOC101260381 (UPF0496 protein At4g34320-like)
- LOC101245954 (SUN family protein SUN17)
- LOC101256835 (UPF0496 protein 1)

Cytoskeleton organisation > endoplasmic reticulum-cytoskeleton-plasma membrane interface (11):
LOC101260955, LOC101244994, LOC101254623, LOC101265064, LOC101248682, LOC101251624, Solyc08g007390.2, LOC101259880, LOC101245885, LOC101244532, LOC101245870
